One subsystem of EMBL GEMs Paenibacillus ginsengihumi DSM 21568, a genome-scale metabolic model of Paenibacillus ginsengihumi DSM 21568: 31 reactions and 26 genes.
The model file names no subsystems; reactions are grouped by the subsystem or pathway that their identifiers have in BiGG, VMH, KEGG or MetaCyc, so a group may be only a fragment of its pathway.

1. Acetaldehyde reversible transport
   Acetaldehyde [extracellular space] ⇌ Acetaldehyde [cytosol]
   Genes: none (spontaneous)

2. N-acetylneuraminate proton symport
   N-Acetylneuraminate [extracellular space] + H+ [extracellular space] → N-Acetylneuraminate [cytosol] + H+ [cytosol]

3. D arabinose reversible transport
   D Arabinose [extracellular space] ⇌ D Arabinose [cytosol]

4. Aspartate transport via proton symport (2 H)
   L-Aspartate [extracellular space] + 2 H+ [extracellular space] → L-Aspartate [cytosol] + 2 H+ [cytosol]
   Genes: WP_019535511.1

5. Benzoate transport (diffusion)
   Benzoate [extracellular space] ⇌ Benzoate [cytosol]
   Genes: none (spontaneous)

6. Lysine/Cadaverine antiporter
   1,5-Diaminopentane [cytosol] + H+ [extracellular space] + L-Lysine [extracellular space] → H+ [cytosol] + L-Lysine [cytosol] + 1,5-Diaminopentane [extracellular space]

7. Choline transport via proton symport
   Choline [extracellular space] + H+ [extracellular space] ⇌ Choline [cytosol] + H+ [cytosol]

8. Citrate reversible transport via symport
   Citrate [extracellular space] + H+ [extracellular space] → Citrate [cytosol] + H+ [cytosol]
   Genes: WP_019537232.1

9. CO2 transporter via diffusion
   CO2 [extracellular space] ⇌ CO2 [cytosol]
   Genes: none (spontaneous)

10. Deoxyribose transport via ABC system
   ATP [cytosol] + H2O [cytosol] + Deoxyribose [extracellular space] → ADP [cytosol] + H+ [cytosol] + Phosphate [cytosol] + Deoxyribose [cytosol]
   Genes: WP_019535965.1 and WP_019535967.1 and WP_026326408.1 and WP_026326701.1

11. L-fucose transport via proton symport
   L-Fucose [extracellular space] + H+ [extracellular space] ⇌ L-Fucose [cytosol] + H+ [cytosol]

12. Fumarate transport via proton symport (2 H)
   Fumarate [extracellular space] + 2 H+ [extracellular space] → Fumarate [cytosol] + 2 H+ [cytosol]
   Genes: WP_019535511.1

13. D-glucose transport in via proton symport
   D-Glucose [extracellular space] + H+ [extracellular space] → D-Glucose [cytosol] + H+ [cytosol]
   Genes: WP_019537374.1

14. Guanine reversible transport via proton symport
   Guanine [extracellular space] + H+ [extracellular space] → Guanine [cytosol] + H+ [cytosol]
   Genes: WP_019537495.1

15. H2O transport via diffusion
   H2O [extracellular space] ⇌ H2O [cytosol]
   Genes: none (spontaneous)

16. H2St
   Hydrogen sulfide [extracellular space] ⇌ Hydrogen sulfide [cytosol]
   Genes: none (spontaneous)

17. Hypoxanthine reversible transport via proton symport
   H+ [extracellular space] + Hypoxanthine [extracellular space] → H+ [cytosol] + Hypoxanthine [cytosol]
   Genes: WP_019537495.1

18. L-idonate transport via proton symport, reversible, EC 3.6.3
   H+ [extracellular space] + L-Idonate [extracellular space] ⇌ H+ [cytosol] + L-Idonate [cytosol]
   Genes: WP_019536008.1

19. Potassium reversible transport  via proton symport
   H+ [extracellular space] + Potassium [extracellular space] → H+ [cytosol] + Potassium [cytosol]
   Genes: WP_019535324.1 or WP_019535925.1 or (WP_019533173.1 and WP_019535925.1)

20. Malate transport via proton symport (2 H)
   2 H+ [extracellular space] + L-Malate [extracellular space] → 2 H+ [cytosol] + L-Malate [cytosol]
   Genes: WP_019535511.1

21. D mannose transport in via proton symport
   H+ [extracellular space] + D-Mannose [extracellular space] → H+ [cytosol] + D-Mannose [cytosol]
   Genes: WP_019537374.1

22. Sodium proton antiporter  HNA is 11
   Sodium [cytosol] + H+ [extracellular space] → H+ [cytosol] + Sodium [extracellular space]
   Genes: WP_019533325.1 or WP_019536351.1 or WP_019536352.1 or WP_019536353.1 or WP_019536354.1 or WP_019536355.1 or WP_019536923.1 or WP_019537144.1 or WP_026326751.1

23. Ammonia reversible transport
   Ammonium [extracellular space] ⇌ Ammonium [cytosol]
   Genes: WP_019534934.1 (can also be spontaneous)

24. NO transport (diffusion)
   Nitric oxide [extracellular space] ⇌ Nitric oxide [cytosol]

25. O2 transport  diffusion
   O2 [extracellular space] ⇌ O2 [cytosol]
   Genes: none (spontaneous)

26. Phosphate reversible transport via symport
   H+ [extracellular space] + Phosphate [extracellular space] ⇌ H+ [cytosol] + Phosphate [cytosol]
   Genes: WP_019534020.1

27. Pantothenate reversible transport via proton symport
   H+ [extracellular space] + (R)-Pantothenate [extracellular space] ⇌ H+ [cytosol] + (R)-Pantothenate [cytosol]
   Genes: WP_019536402.1

28. SO4t4 2
   2 Sodium [extracellular space] + Sulfate [extracellular space] → 2 Sodium [cytosol] + Sulfate [cytosol]
   Genes: WP_019537024.1

29. Spermidine transport out via proton antiport
   Spermidine [cytosol] + H+ [extracellular space] → H+ [cytosol] + Spermidine [extracellular space]
   Genes: WP_040741351.1

30. Succinate transport via proton symport (2 H)
   2 H+ [extracellular space] + Succinate [extracellular space] → 2 H+ [cytosol] + Succinate [cytosol]
   Genes: WP_019535511.1

31. Succinate transport via proton symport
   H+ [extracellular space] + Succinate [extracellular space] ⇌ H+ [cytosol] + Succinate [cytosol]
   Genes: WP_019535511.1

Subsystem: Transport, extracellular